One subsystem of EMBL GEMs Pseudoalteromonas piscicida DE2 B, a genome-scale metabolic model of Pseudoalteromonas piscicida DE2 B: 11 reactions and 13 genes.
The model file names no subsystems; reactions are grouped by the subsystem or pathway that their identifiers have in BiGG, VMH, KEGG or MetaCyc, so a group may be only a fragment of its pathway.

1. Acetate kinase, EC 2.7.2.15
   Acetate + ATP <=> Acetyl phosphate + ADP  (cytosol)
   Genes: WP_088530377.1 or WP_088532012.1

2. Phosphotransacetylase, EC 2.3.1.8
   Acetyl-CoA + Phosphate <=> Acetyl phosphate + CoA  (cytosol)
   Genes: WP_088530376.1

3. Acetyl-CoA synthetase, EC 6.2.1.1
   Acetate + ATP + CoA => Acetyl-CoA + AMP + Diphosphate  (cytosol)
   Genes: WP_088531516.1

4. Acetaldehyde dehydrogenase (acetylating), EC 1.2.1.10
   Acetaldehyde + CoA + NAD+ <=> Acetyl-CoA + H+ + NADH  (cytosol)
   Genes: WP_088531124.1

5. Aldose reductase (acetol)
   Acetol + H+ + NADPH => (S)-Propane-1,2-diol + NADP+  (cytosol)

6. D-Lactaldehyde NAD+ oxidoreductase (glutathione-formylating)
   Reduced glutathione + D-Lactaldehyde + NAD+ <=> H+ + (R)-S-Lactoylglutathione + NADH  (cytosol)
   Genes: WP_088532271.1

7. D-lactate dehydrogenase, EC 1.1.1.28
   D-Lactate + NAD+ <=> H+ + NADH + Pyruvate  (cytosol)
   Genes: WP_088530368.1

8. Sodium transport out via ABC system, EC 3.6.3.15, 3.6.3.7
   ATP [cytosol] + H2O [cytosol] + Sodium [cytosol] => ADP [cytosol] + H+ [cytosol] + Phosphate [cytosol] + Sodium [extracellular space]
   Genes: WP_088530737.1 and WP_088530738.1

9. Oxaloacetate decarboxylase, EC 4.1.1.3
   H+ + Oxaloacetate => CO2 + Pyruvate  (cytosol)
   Genes: PPIS_RS03605 [WP_010378022_1]

10. Alcohol dehydrogenase  reverse rxn  acetaldehyde   ethanol, EC 1.1.1.71
   Acetaldehyde + H+ + NADH => Ethanol + NAD+  (cytosol)
   Genes: WP_088531327.1 or WP_088532880.1

11. Alcohol dehydrogenase (ethanol), EC 1.1.1.71
   Ethanol + NAD+ <=> Acetaldehyde + H+ + NADH  (cytosol)
   Genes: WP_088530416.1 or WP_088531124.1 or WP_088531327.1 or WP_088532271.1 or WP_088532880.1

Genes: WP_088531124.1, WP_088530377.1, WP_088532012.1, WP_088531516.1, WP_088531327.1, WP_088532880.1, WP_088530416.1, WP_088532271.1, WP_088530368.1, WP_088530737.1, WP_088530738.1, PPIS_RS03605, WP_088530376.1

Subsystem: Pyruvate metabolism